Urea cycle in Colletotrichum fioriniae PJ7

Class: Nitrogen metabolism. Proteins placed by automatic annotation (unreviewed entries).

Sub-pathway: L-ornithine and urea from L-arginine
Step 1 of 1: arginase (EC 3.5.3.1). Genes: CFIO01_08339 (A0A010SHN5)
  L-arginine + H2O = urea + L-ornithine [RHEA:20569]
